Enterobacterial common antigen biosynthesis in Escherichia fergusonii ATCC 35469

Class: Bacterial outer membrane biogenesis. Proteins placed by automatic annotation (unreviewed entries).

Member: dTDP-4-amino-4,6-dideoxygalactose transaminase (EC 2.6.1.59). Genes: rffA (EFER_3713, B7LU65)
  dTDP-4-amino-4,6-dideoxy-alpha-D-galactose + 2-oxoglutarate = dTDP-4-dehydro-6-deoxy-alpha-D-glucose + L-glutamate [RHEA:10368]
Member: UDP-N-acetylglucosamine 2-epimerase (non-hydrolyzing) (EC 5.1.3.14). Genes: rffE (EFER_3718, B7LU70)
  UDP-N-acetyl-alpha-D-glucosamine = UDP-N-acetyl-alpha-D-mannosamine [RHEA:17213]
Member: UDP-N-acetyl-D-mannosamine dehydrogenase (EC 1.1.1.336). Genes: rffD (EFER_3717, B7LU69)
  UDP-N-acetyl-alpha-D-mannosamine + 2 NAD(+) + H2O = UDP-N-acetyl-alpha-D-mannosaminouronate + 2 NADH + 3 H(+) [RHEA:25780]
Member: UDP-N-acetylglucosamine--undecaprenyl-phosphate N-acetylglucosaminephosphotransferase (EC 2.7.8.33). Genes: rfe (EFER_3720, B7LU72)
  di-trans,octa-cis-undecaprenyl phosphate + UDP-N-acetyl-alpha-D-glucosamine = N-acetyl-alpha-D-glucosaminyl-di-trans,octa-cis-undecaprenyl diphosphate + UMP [RHEA:28090]
Member: dTDP-4-amino-4,6-dideoxy-D-galactose acyltransferase (EC 2.3.1.210). Genes: rffC (EFER_3714, B7LU66)
  dTDP-4-amino-4,6-dideoxy-alpha-D-galactose + acetyl-CoA = dTDP-4-acetamido-4,6-dideoxy-alpha-D-galactose + CoA + H(+) [RHEA:34443]
Other members. Genes: yiaH (EFER_3563, B7LTH6), wzxE (EFER_3712, B7LU64), wzzE (EFER_3719, B7LU71)
